Galactose metabolism in Lactobacillus dextrinicus DSM 20335
Subsystem of AGORA2 Lactobacillus dextrinicus DSM 20335, a genome-scale metabolic model of Lactobacillus dextrinicus DSM 20335, version 2.01. It holds 5 reactions and 6 genes.
Reactions are grouped by the subsystem they have in other AGORA2 strains.

- D-Glucose 1-phosphate + H+ + UTP <=> Diphosphate + UDPglucose in the cytoplasm. UTP-Glucose-1-Phosphate Uridylyltransferase (EC 2.7.7.9), encoded by FC84_RS06950.
- UDPglucose <=> UDP-D-galactose(2-) in the cytoplasm. UDPglucose 4-Epimerase (EC 5.1.3.2), encoded by FC84_RS01425 or FC84_RS02020.
- D-galactopyranose 1-phosphate + H+ + UTP <=> Diphosphate + UDP-D-galactose(2-) in the cytoplasm. Galactose-1-Phosphate Uridylyltransferase (EC 2.7.7.10, 2.7.7.64), encoded by FC84_RS02010.
- H2O + Lactose => D-Galactose + D-glucose in the cytoplasm. b-galactosidase (EC 3.2.1.23), encoded by FC84_RS02085.
- ATP + D-Galactose => ADP + D-galactopyranose 1-phosphate + H+ in the cytoplasm. Galactokinase (EC 2.7.1.6), encoded by FC84_RS02015.